Lipoic acid metabolism - Heliangelus exortis (tourmaline sunangel)
KEGG pathway hek00785
Organism: Heliangelus exortis (tourmaline sunangel)
Genes are placed on KEGG's reference pathway by orthology. The organism may not use every step.
Only part of this genome's gene assignments is listed here.
Class: Metabolism > Metabolism of cofactors and vitamins

Glycine cleavage system (module M00621, partly present):
(1) Glycine + Lipoylprotein => [Protein]-S8-aminomethyldihydrolipoyllysine + CO2. Reaction R03425.
(2) [Protein]-S8-aminomethyldihydrolipoyllysine + Tetrahydrofolate <=> Dihydrolipoylprotein + 5,10-Methylenetetrahydrofolate + Ammonia (R04125, EC 2.1.2.10). Catalysed by glycine cleavage system T protein (aminomethyltransferase): AMT (139801407).
(3) Dihydrolipoylprotein <=> Lipoylprotein. Dihydrolipoylprotein + NAD+ <=> Lipoylprotein + NADH + H+ (R03815, EC 1.8.1.4). Catalysed by dihydrolipoyl dehydrogenase: DLD (139791554).
(4) From the substrate of step 2: Glycine + Tetrahydrofolate => Ammonia + 5,10-Methylenetetrahydrofolate. Glycine + Tetrahydrofolate + NAD+ <=> 5,10-Methylenetetrahydrofolate + Ammonia + CO2 + NADH + H+ (R01221, EC 1.4.1.27). Catalysed by dihydrolipoyl dehydrogenase: DLD; glycine cleavage system T protein (aminomethyltransferase): AMT.

Further reactions:
Pyruvate + Thiamin diphosphate => 2-(alpha-Hydroxyethyl)thiamine diphosphate. Pyruvate + Thiamin diphosphate <=> 2-(alpha-Hydroxyethyl)thiamine diphosphate + CO2 (R00014, EC 1.2.4.1). Catalysed by pyruvate dehydrogenase E1 component subunit beta: PDHB (139801645).
2-(alpha-Hydroxyethyl)thiamine diphosphate + Enzyme N6-(lipoyl)lysine <=> [Dihydrolipoyllysine-residue acetyltransferase] S-acetyldihydrolipoyllysine + Thiamin diphosphate (R03270, EC 1.2.4.1). Catalysed by pyruvate dehydrogenase E1 component subunit beta: PDHB.
Enzyme N6-(dihydrolipoyl)lysine <=> Enzyme N6-(lipoyl)lysine. Enzyme N6-(dihydrolipoyl)lysine + NAD+ <=> Enzyme N6-(lipoyl)lysine + NADH + H+ (R07618, EC 1.8.1.4). Catalysed by dihydrolipoyl dehydrogenase: DLD.
Links Thiamin diphosphate + 3-Methyl-2-oxobutanoic acid and 2-Methyl-1-hydroxypropyl-ThPP. 3-Methyl-2-oxobutanoic acid + Thiamin diphosphate <=> 2-Methyl-1-hydroxypropyl-ThPP + CO2 (R07599, EC 1.2.4.4). Catalysed by 2-oxoisovalerate dehydrogenase E1 component subunit alpha: BCKDHA (139790845).
Links 2-Methyl-1-hydroxypropyl-ThPP + Enzyme N6-(lipoyl)lysine and Thiamin diphosphate + [Dihydrolipoyllysine-residue (2-methylpropanoyl)transferase] S-(2-methylpropanoyl)dihydrolipoyllysine. 2-Methyl-1-hydroxypropyl-ThPP + Enzyme N6-(lipoyl)lysine <=> [Dihydrolipoyllysine-residue (2-methylpropanoyl)transferase] S-(2-methylpropanoyl)dihydrolipoyllysine + Thiamin diphosphate (R07600, EC 1.2.4.4). Catalysed by 2-oxoisovalerate dehydrogenase E1 component subunit alpha: BCKDHA.
Links Thiamin diphosphate + 4-Methyl-2-oxopentanoate and 3-Methyl-1-hydroxybutyl-ThPP. 4-Methyl-2-oxopentanoate + Thiamin diphosphate <=> 3-Methyl-1-hydroxybutyl-ThPP + CO2 (R07601, EC 1.2.4.4). Catalysed by 2-oxoisovalerate dehydrogenase E1 component subunit alpha: BCKDHA.
Links 3-Methyl-1-hydroxybutyl-ThPP + Enzyme N6-(lipoyl)lysine and Thiamin diphosphate + [Dihydrolipoyllysine-residue (2-methylpropanoyl)transferase] S-(3-methylbutanoyl)dihydrolipoyllysine. 3-Methyl-1-hydroxybutyl-ThPP + Enzyme N6-(lipoyl)lysine <=> [Dihydrolipoyllysine-residue (2-methylpropanoyl)transferase] S-(3-methylbutanoyl)dihydrolipoyllysine + Thiamin diphosphate (R07602, EC 1.2.4.4). Catalysed by 2-oxoisovalerate dehydrogenase E1 component subunit alpha: BCKDHA.
Links Thiamin diphosphate + (S)-3-Methyl-2-oxopentanoic acid and 2-Methyl-1-hydroxybutyl-ThPP. (S)-3-Methyl-2-oxopentanoic acid + Thiamin diphosphate <=> 2-Methyl-1-hydroxybutyl-ThPP + CO2 (R07603, EC 1.2.4.4). Catalysed by 2-oxoisovalerate dehydrogenase E1 component subunit alpha: BCKDHA.
Links 2-Methyl-1-hydroxybutyl-ThPP + Enzyme N6-(lipoyl)lysine and Thiamin diphosphate + [Dihydrolipoyllysine-residue (2-methylpropanoyl)transferase] S-(2-methylbutanoyl)dihydrolipoyllysine. 2-Methyl-1-hydroxybutyl-ThPP + Enzyme N6-(lipoyl)lysine <=> [Dihydrolipoyllysine-residue (2-methylpropanoyl)transferase] S-(2-methylbutanoyl)dihydrolipoyllysine + Thiamin diphosphate (R07604, EC 1.2.4.4). Catalysed by 2-oxoisovalerate dehydrogenase E1 component subunit alpha: BCKDHA.
